Organism: Setaria viridis
Source: MapMan bin assignment (PLAZA 5.0)

Subgroup 1 (9):
LOC117863920, Sevir.5G007600, LOC117857791, LOC117849927, LOC117841491, LOC117834008, LOC117862613, LOC117839138, LOC117855748

Subgroup 2 (7):
- LOC117849953 (casein kinase 1-like protein HD16)
- LOC117858049 (casein kinase 1-like protein HD16)
- LOC117855117 (casein kinase 1-like protein HD16)
- LOC117838723 (casein kinase 1-like protein HD16)
- LOC117857055 (casein kinase 1-like protein HD16)
- LOC117847845 (casein kinase 1-like protein HD16)
- LOC117844813 (casein kinase 1-like protein HD16)

MapMan bin: Protein modification > phosphorylation > CK protein kinase superfamily
Identifier: 18.4.4
Parent bin: Protein modification > phosphorylation
Child terms with annotated genes: Protein modification > phosphorylation > CK protein kinase superfamily > protein kinase (CKL) (9); Protein modification > phosphorylation > CK protein kinase superfamily > protein kinase (MLK) (7)
